Pathway: Carbon fixation pathways in prokaryotes - Arthrobacter jinronghuae
KEGG pathway ajr00720
Organism: Arthrobacter jinronghuae (Prokaryotes > Bacteria > Actinomycetota > Arthrobacter)
Genes are placed on KEGG's reference pathway by orthology. The organism may not use every step.
Only part of this genome's gene assignments is listed here.
Class: Metabolism > Energy metabolism

[Phosphate acetyltransferase-acetate kinase pathway, acetyl-CoA => acetate (module M00579, complete in this genome)]
Step 1: Acetyl-CoA <=> Acetyl phosphate. Acetyl-CoA + Orthophosphate <=> CoA + Acetyl phosphate (R00230, EC 2.3.1.8). Catalysed by phosphate acetyltransferase: pta (N2K98_00710).
Step 2: Acetyl phosphate <=> Acetate. ATP + Acetate <=> ADP + Acetyl phosphate (R00315, EC 2.7.2.1). Catalysed by acetate kinase: N2K98_00705.

[Further reactions]
  Succinate <=> Fumarate. Quinone + Succinate <=> Hydroquinone + Fumarate (R02164, EC 1.3.5.1). Catalysed by succinate dehydrogenase flavoprotein subunit: sdhA (N2K98_04265); succinate dehydrogenase iron-sulfur subunit: N2K98_04260; succinate dehydrogenase cytochrome b subunit: sdhC (N2K98_04275).
  Fumarate <=> (S)-Malate. (S)-Malate <=> Fumarate + H2O (R01082, EC 4.2.1.2). Catalysed by fumarate hydratase, class II: N2K98_04490.
  Acetoacetyl-CoA => Acetyl-CoA. 2 Acetyl-CoA <=> CoA + Acetoacetyl-CoA (R00238, EC 2.3.1.9). Catalysed by acetyl-CoA C-acetyltransferase: N2K98_07465, N2K98_09175, N2K98_13490, N2K98_15080.
  Pyruvate => Oxaloacetate. ATP + Pyruvate + HCO3- <=> ADP + Orthophosphate + Oxaloacetate (R00344, EC 6.4.1.1). Catalysed by pyruvate carboxylase: N2K98_06725.
  Succinate => Succinyl-CoA. ATP + Succinate + CoA <=> ADP + Orthophosphate + Succinyl-CoA (R00405, EC 6.2.1.5). Catalysed by succinyl-CoA synthetase alpha subunit: sucD (N2K98_02855); succinyl-CoA synthetase beta subunit: sucC (N2K98_02850).
  2-Oxoglutarate => Isocitrate. Isocitrate + NADP+ <=> 2-Oxoglutarate + CO2 + NADPH + H+ (R00267, EC 1.1.1.42). Catalysed by isocitrate dehydrogenase: N2K98_04120.
  Isocitrate => cis-Aconitate. Isocitrate <=> cis-Aconitate + H2O (R01900, EC 4.2.1.3). Catalysed by aconitate hydratase: N2K98_07280.
  cis-Aconitate => Citrate. Citrate <=> cis-Aconitate + H2O (R01325, EC 4.2.1.3). Catalysed by aconitate hydratase: N2K98_07280.
  Formate + Tetrahydrofolate => 10-Formyltetrahydrofolate. Tetrahydrofolate + Formate + ATP <=> ADP + Orthophosphate + 10-Formyltetrahydrofolate (R00943, EC 6.3.4.3). Catalysed by formate--tetrahydrofolate ligase: N2K98_17080.
  10-Formyltetrahydrofolate => 5,10-Methenyltetrahydrofolate. 5,10-Methenyltetrahydrofolate + H2O <=> 10-Formyltetrahydrofolate + H+ (R01655, EC 3.5.4.9). Catalysed by methylenetetrahydrofolate dehydrogenase (NADP+) / methenyltetrahydrofolate cyclohydrolase: N2K98_04210.
  5,10-Methenyltetrahydrofolate => 5,10-Methylenetetrahydrofolate. 5,10-Methylenetetrahydrofolate + NADP+ <=> 5,10-Methenyltetrahydrofolate + NADPH (R01220, EC 1.5.1.5). Catalysed by methylenetetrahydrofolate dehydrogenase (NADP+) / methenyltetrahydrofolate cyclohydrolase: N2K98_04210.
  5,10-Methylenetetrahydrofolate => 5-Methyltetrahydrofolate. 5-Methyltetrahydrofolate + NAD+ <=> 5,10-Methylenetetrahydrofolate + NADH + H+ (R07168, EC 1.5.1.54). Catalysed by methylenetetrahydrofolate reductase (NADH): N2K98_03885.
  Acetate => Acetyl-CoA. ATP + Acetate + CoA <=> AMP + Diphosphate + Acetyl-CoA (R00235, EC 6.2.1.1). Catalysed by acetyl-CoA synthetase: acs (N2K98_00945), acs (N2K98_14470), N2K98_15250.

[Modules complete in this genome]
  Phosphate acetyltransferase-acetate kinase pathway, acetyl-CoA => acetate (M00579)
